Organism: Actinidia chinensis
Source: MapMan bin assignment (PLAZA 5.0)

Subgroup 1 (4):
Actinidia19071, Actinidia04952, Actinidia34966, Actinidia37690

Subgroup 2 (6):
Actinidia40191, Actinidia19799, Actinidia24976, Actinidia23477, Actinidia40030, Actinidia19681

Subgroup 3 (4):
Actinidia07355, Actinidia22384, Actinidia35433, Actinidia37113

Subgroup 4 (55):
Actinidia00727, Actinidia01891, Actinidia01967, Actinidia01974, Actinidia04444, Actinidia04851, Actinidia05617, Actinidia05628, Actinidia06607, Actinidia06854, Actinidia07043, Actinidia08104, Actinidia08121, Actinidia08365, Actinidia08853, Actinidia09240, Actinidia09542, Actinidia09677, Actinidia09857, Actinidia11594, Actinidia11913, Actinidia12104, Actinidia12166, Actinidia12321, Actinidia12815,
Actinidia15298, Actinidia16088, Actinidia16266, Actinidia18439, Actinidia20066, Actinidia20958, Actinidia21579, Actinidia22045, Actinidia22568, Actinidia23947, Actinidia24873, Actinidia25796, Actinidia26459, Actinidia28660, Actinidia29105, Actinidia30475, Actinidia30690, Actinidia31705, Actinidia32189, Actinidia32876, Actinidia33245, Actinidia34096, Actinidia35252, Actinidia35781, Actinidia36132,
Actinidia36785, Actinidia37209, Actinidia39454, Actinidia39457, Actinidia40051

Subgroup 5 (119):
Actinidia00001, Actinidia00484, Actinidia00999, Actinidia01863, Actinidia02522, Actinidia02610, Actinidia02660, Actinidia02667, Actinidia02816, Actinidia02933, Actinidia03049, Actinidia05095, Actinidia05221, Actinidia05261, Actinidia05720, Actinidia06185, Actinidia06419, Actinidia06704, Actinidia07009, Actinidia07193, Actinidia07450, Actinidia08532, Actinidia08637, Actinidia08832, Actinidia08951,
Actinidia09315, Actinidia09439, Actinidia10046, Actinidia12043, Actinidia12280, Actinidia12395, Actinidia12719, Actinidia12892, Actinidia13093, Actinidia13286, Actinidia13389, Actinidia13426, Actinidia13576, Actinidia13651, Actinidia13717, Actinidia13973, Actinidia14367, Actinidia14579, Actinidia15518, Actinidia15707, Actinidia16321, Actinidia16475, Actinidia16927, Actinidia17068, Actinidia17408,
Actinidia18782, Actinidia18917, Actinidia19024, Actinidia19777, Actinidia20406, Actinidia20670, Actinidia20676, Actinidia20885, Actinidia20960, Actinidia21034, Actinidia21053, Actinidia21498, Actinidia21556, Actinidia21842, Actinidia22159, Actinidia22314, Actinidia22646, Actinidia22886, Actinidia23670, Actinidia24011, Actinidia24155, Actinidia24344, Actinidia24699, Actinidia24828, Actinidia25972,
Actinidia25973, Actinidia25999, Actinidia26380, Actinidia26422, Actinidia26571, Actinidia27309, Actinidia27371, Actinidia27401, Actinidia28037, Actinidia28205, Actinidia28220, Actinidia28365, Actinidia28731, Actinidia28932, Actinidia29007, Actinidia29365, Actinidia30446, Actinidia30980, Actinidia31145, Actinidia32221, Actinidia32890, Actinidia32991, Actinidia33118, Actinidia33313, Actinidia33375,
Actinidia33436, Actinidia34085, Actinidia34494, Actinidia34685, Actinidia34709, Actinidia35009, Actinidia35102, Actinidia35231, Actinidia35557, Actinidia36626, Actinidia37909, Actinidia37947, Actinidia38203, Actinidia38267, Actinidia38289, Actinidia38419, Actinidia39214, Actinidia39338, Actinidia39678

Subgroup 6 (16):
Actinidia00060, Actinidia04103, Actinidia04710, Actinidia04887, Actinidia05258, Actinidia12521, Actinidia27627, Actinidia31984, Actinidia32380, Actinidia33197, Actinidia33609, Actinidia34999, Actinidia36356, Actinidia37627, Actinidia38775, Actinidia40031

Subgroup 7 (16):
Actinidia02257, Actinidia28116, Actinidia36360, Actinidia06860, Actinidia34220, Actinidia03169, Actinidia10143, Actinidia06149, Actinidia15920, Actinidia20245, Actinidia02258, Actinidia14372, Actinidia17652, Actinidia16275, Actinidia22055, Actinidia32408

Subgroup 8 (4):
Actinidia12840, Actinidia35176, Actinidia18845, Actinidia04592

Subgroup 9 (5):
Actinidia00072, Actinidia25953, Actinidia03385, Actinidia40210, Actinidia23452

Subgroup 10 (2):
Actinidia11016, Actinidia11091

Subgroup 11 (4):
Actinidia12286, Actinidia33202, Actinidia38768, Actinidia38786

MapMan bin: Protein homeostasis > ubiquitin-proteasome system > ubiquitin-fold protein conjugation > ubiquitin conjugation (ubiquitylation) > ubiquitin-ligase E3 activities > RING-domain E3 ligase activities
Identifier: 19.2.2.1.4.3
Parent bin: Protein homeostasis > ubiquitin-proteasome system > ubiquitin-fold protein conjugation > ubiquitin conjugation (ubiquitylation) > ubiquitin-ligase E3 activities
Child terms with annotated genes: Protein homeostasis > ubiquitin-proteasome system > ubiquitin-fold protein conjugation > ubiquitin conjugation (ubiquitylation) > ubiquitin-ligase E3 activities > RING-domain E3 ligase activities > RING-C2-class E3 ligase (4); Protein homeostasis > ubiquitin-proteasome system > ubiquitin-fold protein conjugation > ubiquitin conjugation (ubiquitylation) > ubiquitin-ligase E3 activities > RING-domain E3 ligase activities > E3 ubiquitin ligase (LOG2/LUL) (6); Protein homeostasis > ubiquitin-proteasome system > ubiquitin-fold protein conjugation > ubiquitin conjugation (ubiquitylation) > ubiquitin-ligase E3 activities > RING-domain E3 ligase activities > E3 ubiquitin ligase (BRG) (4); Protein homeostasis > ubiquitin-proteasome system > ubiquitin-fold protein conjugation > ubiquitin conjugation (ubiquitylation) > ubiquitin-ligase E3 activities > RING-domain E3 ligase activities > RING-HC-class E3 ligase (55); Protein homeostasis > ubiquitin-proteasome system > ubiquitin-fold protein conjugation > ubiquitin conjugation (ubiquitylation) > ubiquitin-ligase E3 activities > RING-domain E3 ligase activities > RING-H2-class ligase activities (119); Protein homeostasis > ubiquitin-proteasome system > ubiquitin-fold protein conjugation > ubiquitin conjugation (ubiquitylation) > ubiquitin-ligase E3 activities > RING-domain E3 ligase activities > RING-v-class E3 ligase (16); Protein homeostasis > ubiquitin-proteasome system > ubiquitin-fold protein conjugation > ubiquitin conjugation (ubiquitylation) > ubiquitin-ligase E3 activities > RING-domain E3 ligase activities > E3 ubiquitin ligase (SINA) (16); Protein homeostasis > ubiquitin-proteasome system > ubiquitin-fold protein conjugation > ubiquitin conjugation (ubiquitylation) > ubiquitin-ligase E3 activities > RING-domain E3 ligase activities > E3 ubiquitin ligase (DA2) (4); Protein homeostasis > ubiquitin-proteasome system > ubiquitin-fold protein conjugation > ubiquitin conjugation (ubiquitylation) > ubiquitin-ligase E3 activities > RING-domain E3 ligase activities > E3 ubiquitin ligase (PIR) (5); Protein homeostasis > ubiquitin-proteasome system > ubiquitin-fold protein conjugation > ubiquitin conjugation (ubiquitylation) > ubiquitin-ligase E3 activities > RING-domain E3 ligase activities > E3 ubiquitin ligase (FLY) (2); Protein homeostasis > ubiquitin-proteasome system > ubiquitin-fold protein conjugation > ubiquitin conjugation (ubiquitylation) > ubiquitin-ligase E3 activities > RING-domain E3 ligase activities > E3 ubiquitin ligase (SNIPER) (4)
